Pathway: Riboflavin metabolism - Photorhabdus luminescens
KEGG pathway plui00740
Organism: Photorhabdus luminescens (Prokaryotes > Bacteria > Enterobacteria > Photorhabdus)
Projected from a reference pathway through KEGG orthologs, so not all of it need apply to this organism.
Class: Metabolism > Metabolism of cofactors and vitamins

Riboflavin biosynthesis, plants and bacteria, GTP => riboflavin/FMN/FAD (module M00125, complete in this genome)
(1) GTP => 2,5-Diamino-6-(5-phospho-D-ribosylamino)pyrimidin-4(3H)-one. GTP + 4 H2O <=> Formate + 2,5-Diamino-6-(5-phospho-D-ribosylamino)pyrimidin-4(3H)-one + 2 Orthophosphate (R00425, EC 3.5.4.25). Catalysed by GTP cyclohydrolase II: ribA (CE143_12385).
(2) 2,5-Diamino-6-(5-phospho-D-ribosylamino)pyrimidin-4(3H)-one => 5-Amino-6-(5'-phosphoribosylamino)uracil. 2,5-Diamino-6-(5-phospho-D-ribosylamino)pyrimidin-4(3H)-one + H2O <=> 5-Amino-6-(5'-phosphoribosylamino)uracil + Ammonia (R03459, EC 3.5.4.26). Catalysed by diaminohydroxyphosphoribosylaminopyrimidine deaminase / 5-amino-6-(5-phosphoribosylamino)uracil reductase: ribD (CE143_19440).
(3) 5-Amino-6-(5'-phosphoribosylamino)uracil => 5-Amino-6-(5'-phospho-D-ribitylamino)uracil. 5-Amino-6-(5'-phospho-D-ribitylamino)uracil + NADP+ <=> 5-Amino-6-(5'-phosphoribosylamino)uracil + NADPH + H+ (R03458, EC 1.1.1.193). Catalysed by diaminohydroxyphosphoribosylaminopyrimidine deaminase / 5-amino-6-(5-phosphoribosylamino)uracil reductase: ribD.
(4) 5-Amino-6-(5'-phospho-D-ribitylamino)uracil => 5-Amino-6-(1-D-ribitylamino)uracil. 5-Amino-6-(5'-phospho-D-ribitylamino)uracil + H2O <=> 5-Amino-6-(1-D-ribitylamino)uracil + Orthophosphate (R07280, EC 3.1.3.104). Catalysed by FMN hydrolase / 5-amino-6-(5-phospho-D-ribitylamino)uracil phosphatase: CE143_23465.
(5) New starting compound: D-Ribulose 5-phosphate => L-3,4-Dihydroxybutan-2-one 4-phosphate. D-Ribulose 5-phosphate <=> L-3,4-Dihydroxybutan-2-one 4-phosphate + Formate (R07281, EC 4.1.99.12). Catalysed by 3,4-dihydroxy 2-butanone 4-phosphate synthase: ribB (CE143_19885).
(6) 5-Amino-6-(1-D-ribitylamino)uracil + L-3,4-Dihydroxybutan-2-one 4-phosphate => 6,7-Dimethyl-8-(D-ribityl)lumazine. 5-Amino-6-(1-D-ribitylamino)uracil + L-3,4-Dihydroxybutan-2-one 4-phosphate <=> 6,7-Dimethyl-8-(D-ribityl)lumazine + 2 H2O + Orthophosphate (R04457, EC 2.5.1.78). Catalysed by 6,7-dimethyl-8-ribityllumazine synthase: CE143_19435.
(7) 6,7-Dimethyl-8-(D-ribityl)lumazine => Riboflavin. 2 6,7-Dimethyl-8-(D-ribityl)lumazine <=> Riboflavin + 5-Amino-6-(1-D-ribitylamino)uracil (R00066, EC 2.5.1.9). Catalysed by riboflavin synthase: CE143_13250, CE143_19015.
(8) Riboflavin => FMN. ATP + Riboflavin <=> ADP + FMN (R00549, EC 2.7.1.26). Catalysed by riboflavin kinase / FMN adenylyltransferase: ribF (CE143_03395).
(9) FMN => FAD. ATP + FMN <=> Diphosphate + FAD (R00161, EC 2.7.7.2). Catalysed by riboflavin kinase / FMN adenylyltransferase: ribF.

Further reactions
- FMN => Riboflavin. FMN + H2O <=> Riboflavin + Orthophosphate (R00548, EC 3.1.3.102). Catalysed by FMN hydrolase / 5-amino-6-(5-phospho-D-ribitylamino)uracil phosphatase: CE143_23465.
- Riboflavin => Reduced riboflavin. Reduced riboflavin + NADP+ <=> Riboflavin + NADPH + H+ (R05707, EC 1.5.1.41). Catalysed by NAD(P)H-flavin reductase: CE143_22365.
- FMN => Reduced FMN. Reduced FMN + NAD+ <=> FMN + NADH + H+ (R05705, EC 1.5.1.36, 1.5.1.41). Catalysed by flavin reductase (NADH): hpaC (CE143_05205); NAD(P)H-flavin reductase: CE143_22365.
- Dimethylallyl phosphate + Reduced FMN => Prenylated FMNH2. Dimethylallyl phosphate + Reduced FMN <=> Prenylated FMNH2 + Orthophosphate (R11225, EC 2.5.1.129). Catalysed by flavin prenyltransferase: CE143_16310.
- Riboflavin => Reduced riboflavin. Reduced riboflavin + NAD+ <=> Riboflavin + NADH + H+ (R09750, EC 1.5.1.36, 1.5.1.41). Catalysed by flavin reductase (NADH): hpaC; NAD(P)H-flavin reductase: CE143_22365.
- FAD => FADH2. FADH2 + NAD+ <=> FAD + NADH + H+ (R09748, EC 1.5.1.36). Catalysed by flavin reductase (NADH): hpaC.
- Dimethylallyl diphosphate => Dimethylallyl phosphate. Dimethylallyl diphosphate + H2O <=> Dimethylallyl phosphate + Orthophosphate (R12896, EC 3.6.1.-). Catalysed by ADP-ribose diphosphatase: CE143_19830; phosphatase NudJ: CE143_14285.

Compounds on the reference map, across all species
FAD; GTP; FMN; D-Ribulose 5-phosphate; Dimethylallyl diphosphate; Riboflavin; Ribitol; Reduced riboflavin; 5-Amino-6-(5'-phosphoribosylamino)uracil; 2,5-Diamino-6-(5-phospho-D-ribosylamino)pyrimidin-4(3H)-one; FADH2; Prenol; Lumichrome; Reduced FMN; Dimethylbenzimidazole; 6,7-Dimethyl-8-(D-ribityl)lumazine; 5-Amino-6-(5'-phospho-D-ribitylamino)uracil; 5-Amino-6-(1-D-ribitylamino)uracil; 7-Hydroxy-6-methyl-8-ribityllumazine; L-3,4-Dihydroxybutan-2-one 4-phosphate; 2-Amino-5-formylamino-6-(5-phospho-D-ribosylamino)pyrimidin-4(3H)-one; 2,5-Diamino-6-(5-phospho-D-ribitylamino)pyrimidin-4(3H)-one; Dimethylallyl phosphate; Prenylated FMNH2

Modules complete in this genome
- Riboflavin biosynthesis, plants and bacteria, GTP => riboflavin/FMN/FAD (M00125)

Related pathways
- Pentose phosphate pathway; Pentose and glucuronate interconversions; Purine metabolism; Porphyrin metabolism; Terpenoid backbone biosynthesis
